MapMan bin: Carbohydrate metabolism > sucrose metabolism > biosynthesis > sucrose-phosphate phosphatase
Species: Lonicera japonica
Database: MapMan bin assignment (PLAZA 5.0)
Identifier: 3.1.2.8
Parent bin: Carbohydrate metabolism > sucrose metabolism > biosynthesis

Genes assigned to this bin (2):
- Lj1A1059T46
- Lj9A663G44
